Polypeptide chain elongation in Streptococcus ferus

Class: Protein biosynthesis. Proteins placed by automatic annotation (unreviewed entries).

Other members. Genes: efp (NCTC12278_01629, A0A2X3WAU9)
